Organism: Halorubrum halodurans. Proteins placed by automatic annotation (unreviewed entries).

Sub-pathway: dinitrogen from nitrate
Step 4 of 4: nitrous-oxide reductase (EC 1.7.2.4). Genes: DJ70_00625 (A0A256IS55)
  N2 + 2 Fe(III)-[cytochrome c] + H2O = nitrous oxide + 2 Fe(II)-[cytochrome c] + 2 H(+) [RHEA:43108]

Pathway: nitrate reduction (denitrification) (nitrogen metabolism) in Halorubrum halodurans.
